Pathway: Butanoate metabolism - Mucilaginibacter gossypii
KEGG pathway mgos00650
Organism: Mucilaginibacter gossypii (Prokaryotes > Bacteria > Bacteroidota > Mucilaginibacter)
The steps and any description are KEGG's general ones. This genome's genes are matched to them by orthology.
Class: Metabolism > Carbohydrate metabolism

[Reactions]
  Acetyl-CoA <=> Acetoacetyl-CoA. 2 Acetyl-CoA <=> CoA + Acetoacetyl-CoA (R00238, EC 2.3.1.9). Catalysed by acetyl-CoA C-acetyltransferase: DIU38_005490.
  (S)-3-Hydroxy-3-methylglutaryl-CoA => Acetoacetate + Acetyl-CoA. (S)-3-Hydroxy-3-methylglutaryl-CoA <=> Acetyl-CoA + Acetoacetate (R01360, EC 4.1.3.4). Catalysed by hydroxymethylglutaryl-CoA lyase: DIU38_004980.
  Propan-2-ol <=> Acetone. Propan-2-ol + NAD+ <=> Acetone + NADH + H+ (R10703, EC 1.1.1.-). Catalysed by alcohol dehydrogenase: DIU38_008675.
  Succinate <=> Fumarate. Quinone + Succinate <=> Hydroquinone + Fumarate (R02164, EC 1.3.5.1). Catalysed by succinate dehydrogenase flavoprotein subunit: DIU38_029750; succinate dehydrogenase iron-sulfur subunit: DIU38_029755; succinate dehydrogenase cytochrome b subunit: DIU38_029745.
  Pyruvate => (S)-2-Acetolactate. (S)-2-Acetolactate + CO2 <=> 2 Pyruvate (R00226, EC 2.2.1.6). Catalysed by acetolactate synthase I/II/III large subunit: ilvB (DIU38_003420), ilvB (DIU38_020985); acetolactate synthase I/III small subunit: ilvN (DIU38_020990).
  (S)-2-Acetolactate => (R)-Acetoin. (S)-2-Acetolactate <=> (R)-Acetoin + CO2 (R02948, EC 4.1.1.5). Catalysed by acetolactate decarboxylase: budA (DIU38_000965).
  (S)-3-Hydroxybutanoyl-CoA <=> Acetoacetyl-CoA. (S)-3-Hydroxybutanoyl-CoA + NAD+ <=> Acetoacetyl-CoA + NADH + H+ (R01975, EC 1.1.1.35). Catalysed by 3-hydroxyacyl-CoA dehydrogenase: DIU38_015395.

[Other genes on the map]
  DIU38_015195: CoA transferase subunit
  DIU38_015200: CoA transferase subunit
